EMBL GEMs Rhizobium miluonense HAMBI 2971: Propanoate metabolism
Organism: Rhizobium miluonense HAMBI 2971
3 reactions and 3 genes.
The model file names no subsystems; reactions are grouped by the subsystem or pathway that their identifiers have in BiGG, VMH, KEGG or MetaCyc, so a group may be only a fragment of its pathway.

- ATP + CoA + Propionate (n-C3:0) -> AMP + Propanoyl-CoA + Diphosphate in the cytosol. Acetyl-CoA synthase (propionate) (EC 6.2.1.17), encoded by WP_092851240.1 or WP_092855931.1.
- ATP + Bicarbonate + Propanoyl-CoA -> ADP + H+ + (S)-Methylmalonyl-CoA + Phosphate in the cytosol. Propionyl-CoA carboxylase (EC 6.4.1.3), encoded by WP_092846075.1.
- CoA + NAD+ + (S)-Methylmalonate semialdehyde -> CO2 + NADH + Propanoyl-CoA in the cytosol. (S)-Methylmalonate semialdehyde:NAD+ oxidoreductase (CoA-propanoylating) (EC 1.2.1.27), no gene assigned.